# Cationic antimicrobial peptide (CAMP) resistance - Nostocales cyanobacterium HT-58-2
KEGG pathway ncn01503
Organism: Nostocales cyanobacterium HT-58-2 (Prokaryotes > Bacteria > Cyanobacteriota > unclassified Nostocales)
Genes are placed on KEGG's reference pathway by orthology. The organism may not use every step.
Class: Human Diseases > Drug resistance: antimicrobial

## Interactions and regulation (reference wiring, genes placed by orthology)
Key: -> activation, -| inhibition, => induced expression, =| repressed expression, --- binding, -+- dissociation, ..> indirect effect, -/- lost interaction, ... state change.
BZZ01_09490 [acrA] group (BZZ01_09490 [acrA], BZZ01_19560 [acrA], BZZ01_24535 [acrA], BZZ01_25375 [acrA]) --- BZZ01_09485 [acrB] group (BZZ01_09485 [acrB], BZZ01_19565 [acrB], BZZ01_24540 [acrB], BZZ01_25370 [acrB])
BZZ01_23640 [lpxA] -> KDO2-lipid A

## Genes
BZZ01_06140: N-acetylmuramoyl-L-alanine amidase [K01448; EC 3.5.1.28]
BZZ01_22660: N-acetylmuramoyl-L-alanine amidase [K01448; EC 3.5.1.28]
BZZ01_30130: N-acetylmuramoyl-L-alanine amidase [K01448; EC 3.5.1.28]
BZZ01_30140: N-acetylmuramoyl-L-alanine amidase [K01448; EC 3.5.1.28]
BZZ01_09490: efflux transporter periplasmic adaptor subunit [K03585]
BZZ01_19560: efflux transporter periplasmic adaptor subunit [K03585]
BZZ01_24535: efflux transporter periplasmic adaptor subunit [K03585]
BZZ01_25375: efflux transporter periplasmic adaptor subunit [K03585]
BZZ01_09485: ABC transporter permease [K18138]
BZZ01_19565: RND transporter [K18138]
BZZ01_24540: cation transporter [K18138]
BZZ01_25370: RND transporter [K18138]
BZZ01_23640: acyl-[acyl-carrier-protein]--UDP-N-acetylglucosamine O-acyltransferase [K00677; EC 2.3.1.129]
BZZ01_06235: hypothetical protein [K14205; EC 2.3.2.3]
